Organism: Mesorhizobium sangaii. Proteins placed by automatic annotation (unreviewed entries).

Sub-pathway: L-ornithine and urea from L-arginine
Step 1 of 1: arginase (EC 3.5.3.1). Genes: HNQ71_001434 (A0A841PD60)
  L-arginine + H2O = urea + L-ornithine [RHEA:20569]

Pathway: urea cycle (nitrogen metabolism) in Mesorhizobium sangaii.
